A KEGG organism pathway
Organism: Candidatus Mycobacterium wuenschmannii (Prokaryotes > Bacteria > Actinomycetota > Mycobacterium)
Genes are placed on KEGG's reference pathway by orthology. The organism may not use every step.

Reaction sequence 1:
1. L-Valine <=> 3-Methyl-2-oxobutanoic acid. L-Valine + 2-Oxoglutarate <=> 3-Methyl-2-oxobutanoic acid + L-Glutamate (R01214, EC 2.6.1.42). Catalysed by branched-chain amino acid aminotransferase: PT015_07195.
2. 3-Methyl-2-oxobutanoic acid => 2-Dehydropantoate. 5,10-Methylenetetrahydrofolate + 3-Methyl-2-oxobutanoic acid + H2O <=> Tetrahydrofolate + 2-Dehydropantoate (R01226, EC 2.1.2.11). Catalysed by 3-methyl-2-oxobutanoate hydroxymethyltransferase: panB (PT015_07325).
3. 2-Dehydropantoate <=> (R)-Pantoate. (R)-Pantoate + NADP+ <=> 2-Dehydropantoate + NADPH + H+ (R02472, EC 1.1.1.169). Catalysed by 2-dehydropantoate 2-reductase: PT015_03345, PT015_18190.
4. New starting compound: L-Aspartate => beta-Alanine. L-Aspartate <=> beta-Alanine + CO2 (R00489, EC 4.1.1.11). Catalysed by aspartate 1-decarboxylase: PT015_15750.
5. (R)-Pantoate + beta-Alanine => Pantothenate. ATP + (R)-Pantoate + beta-Alanine <=> AMP + Diphosphate + Pantothenate (R02473, EC 6.3.2.1). Catalysed by pantoate--beta-alanine ligase: panC (PT015_15755).

Reaction sequence 2:
1. Pantothenate => D-4'-Phosphopantothenate. ATP + Pantothenate <=> ADP + D-4'-Phosphopantothenate (R03018, EC 2.7.1.33). Catalysed by type I pantothenate kinase: coaA (PT015_11840); type III pantothenate kinase: PT015_15745.
2. D-4'-Phosphopantothenate => (R)-4'-Phosphopantothenoyl-L-cysteine. CTP + D-4'-Phosphopantothenate + L-Cysteine <=> CMP + Diphosphate + (R)-4'-Phosphopantothenoyl-L-cysteine (R04231, EC 6.3.2.5). Catalysed by phosphopantothenoylcysteine decarboxylase / phosphopantothenate---cysteine ligase: coaBC (PT015_03675).
3. (R)-4'-Phosphopantothenoyl-L-cysteine => Pantetheine 4'-phosphate. (R)-4'-Phosphopantothenoyl-L-cysteine <=> Pantetheine 4'-phosphate + CO2 (R03269, EC 4.1.1.36). Catalysed by phosphopantothenoylcysteine decarboxylase / phosphopantothenate---cysteine ligase: coaBC.
4. Pantetheine 4'-phosphate <=> Dephospho-CoA. ATP + Pantetheine 4'-phosphate <=> Diphosphate + Dephospho-CoA (R03035, EC 2.7.7.3). Catalysed by pantetheine-phosphate adenylyltransferase: coaD (PT015_01635).
5. Dephospho-CoA => CoA. ATP + Dephospho-CoA <=> ADP + CoA (R00130, EC 2.7.1.24). Catalysed by dephospho-CoA kinase: coaE (PT015_04820).

Further reactions:
3-Aminopropanal => beta-Alanine. 3-Aminopropanal + NAD+ + H2O <=> beta-Alanine + NADH + H+ (R00904, EC 1.2.1.3). Catalysed by aldehyde dehydrogenase (NAD+): PT015_00665, PT015_08985, PT015_09525, PT015_09945, PT015_10130, PT015_11110, PT015_13945, PT015_14910, PT015_18655, PT015_18980, PT015_19505, PT015_20175.
Pantetheine 4'-phosphate <=> Dephospho-CoA. Dephospho-CoA + H2O <=> Pantetheine 4'-phosphate + AMP (R03036, EC 3.6.1.9). Catalysed by nucleoside triphosphate diphosphatase: PT015_12130.
CoA + Apo-[acyl-carrier protein] => Acyl-carrier protein + Adenosine 3',5'-bisphosphate. CoA + Apo-[acyl-carrier protein] <=> Adenosine 3',5'-bisphosphate + Acyl-carrier protein (R01625, EC 2.7.8.7). Catalysed by holo-[acyl-carrier protein] synthase: PT015_08955.
Pyruvate => (S)-2-Acetolactate. (S)-2-Acetolactate + CO2 <=> 2 Pyruvate (R00226, EC 2.2.1.6). Catalysed by acetolactate synthase I/II/III large subunit: PT015_01465, PT015_15250, PT015_19565, PT015_18650; acetolactate synthase I/III small subunit: ilvN (PT015_01470).
(S)-2-Acetolactate => (R)-2,3-Dihydroxy-3-methylbutanoate. (R)-2,3-Dihydroxy-3-methylbutanoate + NADP+ <=> (S)-2-Acetolactate + NADPH + H+ (R04439, EC 1.1.1.86). Catalysed by ketol-acid reductoisomerase: ilvC (PT015_01475).
(R)-2,3-Dihydroxy-3-methylbutanoate => 3-Methyl-2-oxobutanoic acid. (R)-2,3-Dihydroxy-3-methylbutanoate <=> 3-Methyl-2-oxobutanoic acid + H2O (R04441, EC 4.2.1.9). Catalysed by dihydroxy-acid dehydratase: ilvD (PT015_19280).
Pantetheine => Pantetheine 4'-phosphate. ATP + Pantetheine <=> ADP + Pantetheine 4'-phosphate (R02971, EC 2.7.1.33). Catalysed by type I pantothenate kinase: coaA; type III pantothenate kinase: PT015_15745.
N-((R)-Pantothenoyl)-L-cysteine => (R)-4'-Phosphopantothenoyl-L-cysteine. ATP + N-((R)-Pantothenoyl)-L-cysteine <=> ADP + (R)-4'-Phosphopantothenoyl-L-cysteine (R04391, EC 2.7.1.33). Catalysed by type I pantothenate kinase: coaA; type III pantothenate kinase: PT015_15745.

Name of this pathway: Pantothenate and CoA biosynthesis - Candidatus Mycobacterium wuenschmannii
KEGG pathway mwu00770
Class: Metabolism > Metabolism of cofactors and vitamins

Modules complete in this genome:
Valine/isoleucine biosynthesis, pyruvate => valine / 2-oxobutanoate => isoleucine (M00019)
Pantothenate biosynthesis, valine/L-aspartate => pantothenate (M00119)
Coenzyme A biosynthesis, pantothenate => CoA (M00120)
